Phosphonate and phosphinate metabolism in Brachyspira intermedia (strain ATCC 51140 / PWS/A)
Subsystem of Path2Models BMID000000140318, a genome-scale metabolic model of Brachyspira intermedia (strain ATCC 51140 / PWS/A). It holds 4 reactions and 4 genes.
The model assigns no subsystems; reactions are grouped by the KEGG pathway of their KEGG reaction, so a group may be only a fragment of its pathway. Arrows are two-way because the pipeline did not curate directions.

1. phosphoenolpyruvate 2,3-phosphonomutase (MNXR57192_i), EC 5.4.2.9
   H(+) + phosphoenolpyruvate <=> 3-phosphonatopyruvate  (intracellular)
   Genes: aepX [Bint_1240]

2. acetyl-CoA:demethylphosphinothricin N-acetyltransferase (MNXR18463_i), EC 2.3.1.-
   H(+) + CoA + N-acetyl demethylphosphinothricin <=> acetyl-CoA(4-) + demethyl-phosphinothricin  (intracellular)
   Genes: BINT_RS06130 [Bint_1234]

3. (2-Aminoethyl)phosphonate:pyruvate aminotransferase (MNXR8053_i), EC 2.6.1.37
   (2-aminoethyl)phosphonic acid zwitterion + pyruvate <=> L-alanine zwitterion + phosphonoacetaldehyde  (intracellular)
   Genes: BINT_RS06160 [Bint_1241]

4. alpha-D-Ribose-1,2-cyclic-phosphate-5-phosphate + H2O <=> D-Ribose 1,5-bisphosphate (R10205_i), EC 3.1.4.55
   kegg_C20440 + H2O <=> alpha-D-ribose 1,5-bisphosphate  (intracellular)
   Genes: BINT_RS06420 [Bint_1295]

Genes: aepX, BINT_RS06130, BINT_RS06160, BINT_RS06420